Quorum sensing - Hoeflea alexandrii
KEGG pathway hoax02024
Organism: Hoeflea alexandrii (Prokaryotes > Bacteria > Alphaproteobacteria > Hoeflea)
Projected from a reference pathway through KEGG orthologs, so not all of it need apply to this organism.
Only part of this genome's gene assignments is listed here.
Class: Cellular Processes > Cellular community - prokaryotes

Quorum sensing (QS) is a regulatory system that allows bacteria to share information about cell density and adjust gene expression accordingly. All QS bacteria produce and release chemical signal molecules called autoinducers (AIs) that increase in concentration as a function of cell density. The most commonly studied AIs belong to one of the following three categories: acylated homoserine lactones, also referred to as AI-1, used by Gram-negative bacteria; peptide signals, used by Gram-positive bacteria; and AI-2, used by both Gram-negative and Gram-positive bacteria. QS can be divided into at least 4 steps: production of AIs by the bacterial cell; release of AIs, either actively or passively, into the surrounding environment; recognition of AIs by specific receptors; and leading to changes in gene regulation once they exceed a threshold concentration. The processes controlled by QS include virulence, competence, conjugation, antibiotic production, motility, sporulation, and biofilm formation.

Genes:
ABWH89_00530: long-chain fatty acid--CoA ligase [K01897; EC 6.2.1.3]
ABWH89_12865: ABC transporter ATP-binding protein [K01996]
ABWH89_22050: ABC transporter ATP-binding protein [K01996]
ABWH89_15945: branched-chain amino acid ABC transporter permease [K01997]
ABWH89_06830: branched-chain amino acid ABC transporter permease [K01998]
ABWH89_20800: branched-chain amino acid ABC transporter permease [K01998]
ABWH89_22060: branched-chain amino acid ABC transporter permease [K01998]
ABWH89_10285: ABC transporter substrate-binding protein [K01999]
ABWH89_12855: ABC transporter substrate-binding protein [K01999]
ABWH89_16005: ABC transporter substrate-binding protein [K01999]
ABWH89_20820: ABC transporter substrate-binding protein [K01999]
ABWH89_22635: ABC transporter substrate-binding protein [K01999]
ABWH89_21095: ABC transporter permease [K02034]
secA (ABWH89_05455): preprotein translocase subunit SecA [K03070; EC 7.4.2.8]
secB (ABWH89_03290): preprotein translocase subunit SecB [K03071]
secE (ABWH89_16695): preprotein translocase subunit SecE [K03073]
secG (ABWH89_15885): preprotein translocase subunit SecG [K03075]
secY (ABWH89_16520): preprotein translocase subunit SecY [K03076]
ffh (ABWH89_03960): signal recognition particle subunit SRP54 [K03106; EC 3.6.5.4]
ftsY (ABWH89_03900): fused signal recognition particle receptor [K03110]
yajC (ABWH89_14485): preprotein translocase subunit YajC [K03210]
yidC (ABWH89_01125): YidC/Oxa1 family membrane protein insertase [K03217]
hfq (ABWH89_15730): host factor-I protein [K03666]
ABWH89_18320: PhzF family phenazine biosynthesis protein [K06998; EC 5.3.3.17]
ABWH89_08205: oligopeptide/dipeptide ABC transporter ATP-binding protein [K10823]
ribD (ABWH89_17465): diaminohydroxyphosphoribosylaminopyrimidine deaminase / 5-amino-6-(5-phosphoribosylamino)uracil reductase [K11752; EC 3.5.4.26, 1.1.1.193]
secDF (ABWH89_14490): SecD/SecF fusion protein [K12257]
